Organism: Nitratireductor mangrovi. Proteins placed by automatic annotation (unreviewed entries).

Sub-pathway: glutaryl-CoA from L-lysine
Step 6 of 6: dihydrolipoyllysine-residue succinyltransferase (EC 2.3.1.61). Genes: odhB (FQ775_15625, A0A5B8L1J0)
  N(6)-[(R)-dihydrolipoyl]-L-lysyl-[protein] + succinyl-CoA = N(6)-[(R)-S(8)-succinyldihydrolipoyl]-L-lysyl-[protein] + CoA [RHEA:15213]

Pathway: L-lysine degradation via saccharopine pathway (amino-acid degradation) in Nitratireductor mangrovi.
